Coenzyme metabolism > iron-sulfur cluster assembly machinery > plastidial SUF system > transfer phase > redox-dependent regulator (BolA2)
Chara braunii, MapMan bin assignment (PLAZA 5.0)

Identifier: 7.11.1.2.6
Parent bin: Coenzyme metabolism > iron-sulfur cluster assembly machinery > plastidial SUF system > transfer phase

Genes assigned to this bin (1):
- CBR_g19927
